EMBL GEMs Marinobacterium georgiense DSM 11526: Transport, Outer Membrane
Organism: Marinobacterium georgiense DSM 11526
26 reactions and 12 genes.
The model file names no subsystems; reactions are grouped by the subsystem or pathway that their identifiers have in BiGG, VMH, KEGG or MetaCyc, so a group may be only a fragment of its pathway.

- 3,4-Dihydroxybenzoate [extracellular space] ⇌ 3,4-Dihydroxybenzoate [periplasm]. 3,4DHBZt2, no gene assigned.
- 4-Hydroxybenzaldehyde [extracellular space] ⇌ 4-Hydroxybenzaldehyde [periplasm]. 4-hydroxybenzaldehyde transport via diffusion (extracellular to periplasm), encoded by WP_091826868.1 or WP_091827210.1.
- Benzaldehyde [periplasm] ⇌ Benzaldehyde [extracellular space]. Benzaldehyde transport via diffusion (Extra-organism to periplasm), encoded by WP_091826868.1 or WP_091827210.1.
- Choline sulfate [extracellular space] ⇌ Choline sulfate [periplasm]. CHOLS LPAREN ex RPAREN, encoded by WP_091825275.1.
- Dodecanoate (n-C12:0) [extracellular space] → Dodecanoate (n-C12:0) [periplasm]. Fatty acid (dodecanoate) transport via facilitated irreversible diffusion (extracellular to periplasm), encoded by WP_091827601.1.
- Fe-enterobactin [extracellular space] + H+ [periplasm] → H+ [cytosol] + Fe-enterobactin [periplasm]. Fe-enterobactin transport via ton system (extracellular), no gene assigned.
- Ferulate [extracellular space] ⇌ Ferulate [periplasm]. Ferulate transport via diffusion  extracellular to periplasm, no gene assigned.
- Guanine [extracellular space] ⇌ Guanine [periplasm]. Guanine transport via diffusion (extracellular to periplasm), encoded by WP_091826868.1 or WP_091827210.1.
- Hexadecanoate (n-C16:0) [extracellular space] → Hexadecanoate (n-C16:0) [periplasm]. Hexadecanoate transport via facilitated irreversible diffusion (extracellular to periplasm), encoded by WP_091827601.1.
- Hexadecenoate (n-C16:1) [extracellular space] → Hexadecenoate (n-C16:1) [periplasm]. Hexadecenoate transport via facilitated irreversible diffusion (extracellular to periplasm), encoded by WP_091827601.1.
- 4-Hydroxyphenylacetate [extracellular space] ⇌ 4-Hydroxyphenylacetate [periplasm]. 4-hydroxyphenylacetate transport via diffusion (extracellular to periplasm), no gene assigned.
- Isobutyrate [extracellular space] ⇌ Isobutyrate [periplasm]. Isobutyrate transport via diffusion (extracellular to periplasm), encoded by WP_091826868.1 or WP_091827210.1.
- KDO(2)-lipid IV(A) [periplasm] → KDO(2)-lipid IV(A) [extracellular space]. KDO(2)-lipid IV A transport via vector (periplasm to extracellular), no gene assigned.
- M-Xylene [extracellular space] ⇌ M-Xylene [periplasm]. Xylt1, no gene assigned.
- Octadecanoate (n-C18:0) [extracellular space] → Octadecanoate (n-C18:0) [periplasm]. Octadecanoate transport via facilitated irreversible diffusion (extracellular to periplasm), encoded by WP_091827601.1.
- Octadecenoate (n-C18:1) [extracellular space] → Octadecenoate (n-C18:1) [periplasm]. Octadecenoate (n-C18:1) transport via facilitated irreversible diffusion (extracellular to periplasm), encoded by WP_091827601.1.
- Oxalate [extracellular space] ⇌ Oxalate [periplasm]. Oxalate:Formate antiporter (extracellular to periplasm), encoded by WP_091826868.1 or WP_091827210.1.
- P-methyltoluene [extracellular space] ⇌ P-methyltoluene [periplasm]. P Xylt1, no gene assigned.
- H+ [periplasm] + Salmochelin-S4-Fe-III [extracellular space] → H+ [cytosol] + Salmochelin-S4-Fe-III [periplasm]. Salmochelin S4 Fe III transport via ton system extracellular, encoded by WP_091821630.1 and WP_091822082.1 and WP_091824481.1 and WP_091824917.1.
- Toluene [extracellular space] ⇌ Toluene [periplasm]. Toluene  outer membrane porin transport, encoded by WP_091826868.1 or WP_091827210.1.
- Tetradecanoate (n-C14:0) [extracellular space] → Tetradecanoate (n-C14:0) [periplasm]. Tetradecanoate transport via facilitated irreversible diffusion (extracellular to periplasm), encoded by WP_091827601.1.
- Tetradecenoate (n-C14:1) [extracellular space] → Tetradecenoate (n-C14:1) [periplasm]. Tetradecenoate transport via facilitated irreversible diffusion (extracellular to periplasm), encoded by WP_091827601.1.
- Novobiocin [extracellular space] ⇌ Novobiocin [periplasm]. Novobiocin transport via diffusion (extracellular to periplasm), spontaneous (no gene).
- H+ [periplasm] + Novobiocin [periplasm] → H+ [cytosol] + Novobiocin [extracellular space]. Novobiocin transport via TolC system, encoded by (WP_091821450.1 and WP_091827608.1 and WP_091827609.1) or (WP_091823590.1 and WP_091827608.1 and WP_091827609.1).
- Rifampin [extracellular space] ⇌ Rifampin [periplasm]. Rifampin transport via diffusion (extracellular to periplasm), spontaneous (no gene).
- H+ [periplasm] + Rifampin [periplasm] → H+ [cytosol] + Rifampin [extracellular space]. Rifampin transport via TolC system, encoded by (WP_091821450.1 and WP_091827608.1 and WP_091827609.1) or (WP_091823590.1 and WP_091827608.1 and WP_091827609.1).

Genes: WP_091826868.1, WP_091827210.1, WP_091825275.1, WP_091827601.1, WP_091821450.1, WP_091827608.1, WP_091827609.1, WP_091823590.1, WP_091821630.1, WP_091822082.1, WP_091824481.1, WP_091824917.1